Organism: Kribbella steppae. Proteins placed by automatic annotation (unreviewed entries).

Sub-pathway: (S)-dihydroorotate from bicarbonate
Step 1 of 3: carbamoyl-phosphate synthase (glutamine-hydrolyzing) (EC 6.3.5.5); glutaminase (EC 3.5.1.2). Genes: carA (EV652_104210, A0A4R2HN68)
  hydrogencarbonate + L-glutamine + 2 ATP + H2O = carbamoyl phosphate + L-glutamate + 2 ADP + phosphate + 2 H(+) [RHEA:18633]
  L-glutamine + H2O = L-glutamate + NH4(+) [RHEA:15889]
Step 1 of 3: carbamoyl-phosphate synthase (glutamine-hydrolyzing) (EC 6.3.5.5); carbamoyl-phosphate synthase (ammonia) (EC 6.3.4.16). Genes: carB (EV652_104209, A0A4R2HN24)
  hydrogencarbonate + L-glutamine + 2 ATP + H2O = carbamoyl phosphate + L-glutamate + 2 ADP + phosphate + 2 H(+) [RHEA:18633]
  hydrogencarbonate + NH4(+) + 2 ATP = carbamoyl phosphate + 2 ADP + phosphate + 2 H(+) [RHEA:18029]
Step 2 of 3: aspartate carbamoyltransferase (EC 2.1.3.2). Genes: pyrB (EV652_104213, A0A4R2HNJ2)
  carbamoyl phosphate + L-aspartate = N-carbamoyl-L-aspartate + phosphate + H(+) [RHEA:20013]
Step 3 of 3: dihydroorotase (EC 3.5.2.3). Genes: pyrC (EV652_104212, A0A4R2HP08)
  (S)-dihydroorotate + H2O = N-carbamoyl-L-aspartate + H(+) [RHEA:24296]

Sub-pathway: orotate from (S)-dihydroorotate (quinone route)
Step 1 of 1: dihydroorotate dehydrogenase (quinone) (EC 1.3.5.2). Genes: pyrD (EV652_104208, A0A4R2HN82)
  (S)-dihydroorotate + a quinone = orotate + a quinol [RHEA:30187]

Sub-pathway: UMP from orotate
Step 1 of 2: orotate phosphoribosyltransferase (EC 2.4.2.10). Genes: pyrE (EV652_12267, A0A4R2GWK8), pyrE (EV652_104418, A0A4R2HNT4)
  orotidine 5'-phosphate + diphosphate = orotate + 5-phospho-alpha-D-ribose 1-diphosphate [RHEA:10380]
Step 2 of 2: orotidine-5'-phosphate decarboxylase (EC 4.1.1.23). Genes: pyrF (EV652_104207, A0A4R2HMZ2)
  orotidine 5'-phosphate + H(+) = UMP + CO2 [RHEA:11596]

Pathway: UMP biosynthesis via de novo pathway (pyrimidine metabolism) in Kribbella steppae.
